Peptidoglycan biosynthesis in Tsukamurella spumae

Class: Cell wall biogenesis. Proteins placed by automatic annotation (unreviewed entries).

Member: D-alanine--D-alanine ligase (EC 6.3.2.4). Genes: ddl (HF999_13000, A0A846X147)
  2 D-alanine + ATP = D-alanyl-D-alanine + ADP + phosphate + H(+) [RHEA:11224]
Member: UDP-N-acetylmuramate dehydrogenase (EC 1.3.1.98). Genes: murB (HF999_17800, A0A846X3Y6)
  UDP-N-acetyl-alpha-D-muramate + NADP(+) = UDP-N-acetyl-3-O-(1-carboxyvinyl)-alpha-D-glucosamine + NADPH + H(+) [RHEA:12248]
Member: UDP-N-acetylmuramoyl-L-alanine--D-glutamate ligase (EC 6.3.2.9). Genes: murD (HF999_12390, A0A846X3P3)
  UDP-N-acetyl-alpha-D-muramoyl-L-alanine + D-glutamate + ATP = UDP-N-acetyl-alpha-D-muramoyl-L-alanyl-D-glutamate + ADP + phosphate + H(+) [RHEA:16429]
Member: UDP-N-acetylglucosamine 1-carboxyvinyltransferase (EC 2.5.1.7). Genes: murA (HF999_09820, A0A846WZH0)
  phosphoenolpyruvate + UDP-N-acetyl-alpha-D-glucosamine = UDP-N-acetyl-3-O-(1-carboxyvinyl)-alpha-D-glucosamine + phosphate [RHEA:18681]
Member: UDP-N-acetylmuramate--L-alanine ligase (EC 6.3.2.8). Genes: murC (HF999_12375, A0A846X1W3)
  UDP-N-acetyl-alpha-D-muramate + L-alanine + ATP = UDP-N-acetyl-alpha-D-muramoyl-L-alanine + ADP + phosphate + H(+) [RHEA:23372]
Member: UDP-N-acetylmuramoyl-L-alanyl-D-glutamate--2,6-diaminopimelate ligase (EC 6.3.2.13). Genes: murE (HF999_12405, A0A846X4C0)
  UDP-N-acetyl-alpha-D-muramoyl-L-alanyl-D-glutamate + meso-2,6-diaminopimelate + ATP = UDP-N-acetyl-alpha-D-muramoyl-L-alanyl-gamma-D-glutamyl-meso-2,6-diaminopimelate + ADP + phosphate + H(+) [RHEA:23676]
Member: peptidoglycan glycosyltransferase (EC 2.4.99.28). Genes: ftsW (HF999_12385, A0A846X3R0)
  [GlcNAc-(1->4)-Mur2Ac(oyl-L-Ala-gamma-D-Glu-L-Lys-D-Ala-D-Ala)](n)-di-trans,octa-cis-undecaprenyl diphosphate + beta-D-GlcNAc-(1->4)-Mur2Ac(oyl-L-Ala-gamma-D-Glu-L-Lys-D-Ala-D-Ala)-di-trans,octa-cis-undecaprenyl diphosphate = [GlcNAc-(1->4)-Mur2Ac(oyl-L-Ala-gamma-D-Glu-L-Lys-D-Ala-D-Ala)](n+1)-di-trans,octa-cis-undecaprenyl diphosphate + di-trans,octa-cis-undecaprenyl diphosphate + H(+) [RHEA:23708]
Member: UDP-N-acetylmuramoyl-tripeptide--D-alanyl-D-alanine ligase (EC 6.3.2.10). Genes: murF (HF999_12400, A0A846X0Z9)
  D-alanyl-D-alanine + UDP-N-acetyl-alpha-D-muramoyl-L-alanyl-gamma-D-glutamyl-meso-2,6-diaminopimelate + ATP = UDP-N-acetyl-alpha-D-muramoyl-L-alanyl-gamma-D-glutamyl-meso-2,6-diaminopimeloyl-D-alanyl-D-alanine + ADP + phosphate + H(+) [RHEA:28374]
Member: phospho-N-acetylmuramoyl-pentapeptide-transferase (EC 2.7.8.13). Genes: mraY (HF999_12395, A0A846X0T8)
  UDP-N-acetyl-alpha-D-muramoyl-L-alanyl-gamma-D-glutamyl-meso-2,6-diaminopimeloyl-D-alanyl-D-alanine + di-trans,octa-cis-undecaprenyl phosphate = di-trans,octa-cis-undecaprenyl diphospho-N-acetyl-alpha-D-muramoyl-L-alanyl-D-glutamyl-meso-2,6-diaminopimeloyl-D-alanyl-D-alanine + UMP [RHEA:28386]
Member: undecaprenyldiphospho-muramoylpentapeptide beta-N-acetylglucosaminyltransferase (EC 2.4.1.227). Genes: murG (HF999_12380, A0A846X1K8)
  di-trans,octa-cis-undecaprenyl diphospho-N-acetyl-alpha-D-muramoyl-L-alanyl-D-glutamyl-meso-2,6-diaminopimeloyl-D-alanyl-D-alanine + UDP-N-acetyl-alpha-D-glucosamine = di-trans,octa-cis-undecaprenyl diphospho-[N-acetyl-alpha-D-glucosaminyl-(1->4)]-N-acetyl-alpha-D-muramoyl-L-alanyl-D-glutamyl-meso-2,6-diaminopimeloyl-D-alanyl-D-alanine + UDP + H(+) [RHEA:31227]
Member: lipid II isoglutaminyl synthase (glutamine-hydrolyzing) (EC 6.3.5.13); glutaminase (EC 3.5.1.2). Genes: gatD (HF999_05935, A0A846X0Q0)
  beta-D-GlcNAc-(1->4)-Mur2Ac(oyl-L-Ala-gamma-D-Glu-L-Lys-D-Ala-D-Ala)-di-trans,octa-cis-undecaprenyl diphosphate + L-glutamine + ATP + H2O = beta-D-GlcNAc-(1->4)-Mur2Ac(oyl-L-Ala-D-isoglutaminyl-L-Lys-D-Ala-D-Ala)-di-trans,octa-cis-undecaprenyl diphosphate + L-glutamate + ADP + phosphate + H(+) [RHEA:57928]
  L-glutamine + H2O = L-glutamate + NH4(+) [RHEA:15889]
Member: lipid II isoglutaminyl synthase (glutamine-hydrolyzing) (EC 6.3.5.13). Genes: murT (HF999_05940, A0A846X1V2)
  beta-D-GlcNAc-(1->4)-Mur2Ac(oyl-L-Ala-gamma-D-Glu-L-Lys-D-Ala-D-Ala)-di-trans,octa-cis-undecaprenyl diphosphate + L-glutamine + ATP + H2O = beta-D-GlcNAc-(1->4)-Mur2Ac(oyl-L-Ala-D-isoglutaminyl-L-Lys-D-Ala-D-Ala)-di-trans,octa-cis-undecaprenyl diphosphate + L-glutamate + ADP + phosphate + H(+) [RHEA:57928]
  beta-D-GlcNAc-(1->4)-Mur2Ac(oyl-L-Ala-gamma-D-O-P-Glu-L-Lys-D-Ala-D-Ala)-di-trans,octa-cis-undecaprenyl diphosphate + NH4(+) = beta-D-GlcNAc-(1->4)-Mur2Ac(oyl-L-Ala-D-isoglutaminyl-L-Lys-D-Ala-D-Ala)-di-trans,octa-cis-undecaprenyl diphosphate + phosphate + H(+) [RHEA:57932]
  beta-D-GlcNAc-(1->4)-Mur2Ac(oyl-L-Ala-gamma-D-Glu-L-Lys-D-Ala-D-Ala)-di-trans,octa-cis-undecaprenyl diphosphate + ATP = beta-D-GlcNAc-(1->4)-Mur2Ac(oyl-L-Ala-gamma-D-O-P-Glu-L-Lys-D-Ala-D-Ala)-di-trans,octa-cis-undecaprenyl diphosphate + ADP [RHEA:59488]
Other members. Genes: HF999_16545 (A0A846X4F0), HF999_15100 (A0A846X7F2), HF999_17805 (A0A846X7F3), HF999_19580 (A0A846XA62)
